Lyases: carbon-oxygen lyases (EC 4.2) in the metabolic network rhea_CLOBH of Clostridium botulinum (strain Hall / ATCC 3502 / NCTC 13319 / Type A)

- imidazoleglycerol-phosphate dehydratase: D-erythro-1-(imidazol-4-yl)glycerol 3-phosphate <=> 3-(imidazol-4-yl)-2-oxopropyl phosphate + H2O [generic compartment 1]. Genes: CBO1568. EC 4.2.1.19
- 3-dehydroquinate dehydratase: 3-dehydroshikimate + H2O <=> 3-dehydroquinate [generic compartment 1]. Genes: CBO1898. EC 4.2.1.10
- 3-hydroxyacyl-[acyl-carrier-protein] dehydratase: a (2E)-enoyl-[ACP] + H2O <=> a (3R)-hydroxyacyl-[ACP] [generic compartment 1]. Genes: CBO3597. EC 4.2.1.59
- N-acetylmuramic acid 6-phosphate etherase: N-acetyl-beta-D-muramate 6-phosphate + H2O <=> N-acetyl-beta-D-glucosamine 6-phosphate + (R)-lactate [generic compartment 1]. Genes: CBO1343. EC 4.2.1.126
